# Purine metabolism - Acinetobacter gyllenbergii
KEGG pathway agyl00230
Organism: Acinetobacter gyllenbergii (Prokaryotes > Bacteria > other Gammaproteobacteria > Acinetobacter)
The steps and any description are KEGG's general ones. This genome's genes are matched to them by orthology.
Class: Metabolism > Nucleotide metabolism

## De novo purine biosynthesis, PRPP + glutamine => IMP (module M00048, complete in this genome)
Step 1: 5-Phospho-alpha-D-ribose 1-diphosphate + L-Glutamine => 5-Phosphoribosylamine. 5-Phosphoribosylamine + Diphosphate + L-Glutamate <=> L-Glutamine + 5-Phospho-alpha-D-ribose 1-diphosphate + H2O (R01072, EC 2.4.2.14). Catalysed by amidophosphoribosyltransferase: purF (FPL18_14375).
Step 2: 5-Phosphoribosylamine => 5'-Phosphoribosylglycinamide. ATP + 5-Phosphoribosylamine + Glycine <=> ADP + Orthophosphate + 5'-Phosphoribosylglycinamide (R04144, EC 6.3.4.13). Catalysed by phosphoribosylamine---glycine ligase: purD (FPL18_00440).
Step 3: 5'-Phosphoribosylglycinamide => 5'-Phosphoribosyl-N-formylglycinamide. 10-Formyltetrahydrofolate + 5'-Phosphoribosylglycinamide <=> Tetrahydrofolate + 5'-Phosphoribosyl-N-formylglycinamide (R04325, EC 2.1.2.2). Catalysed by phosphoribosylglycinamide formyltransferase 1: FPL18_00865. Alternatively: Formate + ATP + 5'-Phosphoribosylglycinamide <=> ADP + Orthophosphate + 5'-Phosphoribosyl-N-formylglycinamide (R06974, EC 6.3.1.21). Catalysed by phosphoribosylglycinamide formyltransferase 2: purT (FPL18_14515).
Step 4: 5'-Phosphoribosyl-N-formylglycinamide => 2-(Formamido)-N1-(5'-phosphoribosyl)acetamidine. ATP + 5'-Phosphoribosyl-N-formylglycinamide + L-Glutamine + H2O <=> ADP + Orthophosphate + 2-(Formamido)-N1-(5'-phosphoribosyl)acetamidine + L-Glutamate (R04463, EC 6.3.5.3). Catalysed by phosphoribosylformylglycinamidine synthase: purL (FPL18_00740).
Step 5: 2-(Formamido)-N1-(5'-phosphoribosyl)acetamidine => Aminoimidazole ribotide. ATP + 2-(Formamido)-N1-(5'-phosphoribosyl)acetamidine <=> ADP + Orthophosphate + Aminoimidazole ribotide (R04208, EC 6.3.3.1). Catalysed by phosphoribosylformylglycinamidine cyclo-ligase: purM (FPL18_00860).
Step 6: Aminoimidazole ribotide => 5-Carboxyamino-1-(5-phospho-D-ribosyl)imidazole. ATP + Aminoimidazole ribotide + HCO3- <=> ADP + Orthophosphate + 5-Carboxyamino-1-(5-phospho-D-ribosyl)imidazole (R07404, EC 6.3.4.18). Catalysed by 5-(carboxyamino)imidazole ribonucleotide synthase: FPL18_06890.
Step 7: 5-Carboxyamino-1-(5-phospho-D-ribosyl)imidazole <=> 1-(5-Phospho-D-ribosyl)-5-amino-4-imidazolecarboxylate (R07405, EC 5.4.99.18). Catalysed by 5-(carboxyamino)imidazole ribonucleotide mutase: purE (FPL18_06895).
Step 8: 1-(5-Phospho-D-ribosyl)-5-amino-4-imidazolecarboxylate <=> 1-(5'-Phosphoribosyl)-5-amino-4-(N-succinocarboxamide)-imidazole. ATP + 1-(5-Phospho-D-ribosyl)-5-amino-4-imidazolecarboxylate + L-Aspartate <=> ADP + Orthophosphate + 1-(5'-Phosphoribosyl)-5-amino-4-(N-succinocarboxamide)-imidazole (R04591, EC 6.3.2.6). Catalysed by phosphoribosylaminoimidazole-succinocarboxamide synthase: purC (FPL18_07325).
Step 9: 1-(5'-Phosphoribosyl)-5-amino-4-(N-succinocarboxamide)-imidazole <=> 1-(5'-Phosphoribosyl)-5-amino-4-imidazolecarboxamide. 1-(5'-Phosphoribosyl)-5-amino-4-(N-succinocarboxamide)-imidazole <=> Fumarate + 1-(5'-Phosphoribosyl)-5-amino-4-imidazolecarboxamide (R04559, EC 4.3.2.2). Catalysed by adenylosuccinate lyase: purB (FPL18_13415).
Step 10: 1-(5'-Phosphoribosyl)-5-amino-4-imidazolecarboxamide => 1-(5'-Phosphoribosyl)-5-formamido-4-imidazolecarboxamide. 10-Formyltetrahydrofolate + 1-(5'-Phosphoribosyl)-5-amino-4-imidazolecarboxamide <=> Tetrahydrofolate + 1-(5'-Phosphoribosyl)-5-formamido-4-imidazolecarboxamide (R04560, EC 2.1.2.3). Catalysed by phosphoribosylaminoimidazolecarboxamide formyltransferase / IMP cyclohydrolase: purH (FPL18_00435).
Step 11: 1-(5'-Phosphoribosyl)-5-formamido-4-imidazolecarboxamide <=> IMP. IMP + H2O <=> 1-(5'-Phosphoribosyl)-5-formamido-4-imidazolecarboxamide (R01127, EC 3.5.4.10). Catalysed by phosphoribosylaminoimidazolecarboxamide formyltransferase / IMP cyclohydrolase: purH.

## Guanine ribonucleotide biosynthesis, IMP => GDP,GTP (module M00050, complete in this genome)
Step 1: IMP => Xanthosine 5'-phosphate. IMP + NAD+ + H2O <=> Xanthosine 5'-phosphate + NADH + H+ (R01130, EC 1.1.1.205). Catalysed by IMP dehydrogenase: guaB (FPL18_07850).
Step 2: Xanthosine 5'-phosphate => GMP. ATP + Xanthosine 5'-phosphate + Ammonia <=> AMP + Diphosphate + GMP (R01230, EC 6.3.5.2). Catalysed by GMP synthase (glutamine-hydrolysing): FPL18_00065, guaA (FPL18_06195). Alternatively: ATP + Xanthosine 5'-phosphate + L-Glutamine + H2O <=> AMP + Diphosphate + GMP + L-Glutamate (R01231, EC 6.3.5.2). Catalysed by GMP synthase (glutamine-hydrolysing): FPL18_00065, guaA.
Step 3: GMP <=> GDP. ATP + GMP <=> ADP + GDP (R00332, EC 2.7.4.8). Catalysed by guanylate kinase: FPL18_08595.
Step 4: GDP <=> GTP. ATP + GDP <=> ADP + GTP (R00330, EC 2.7.4.6). Catalysed by nucleoside-diphosphate kinase: FPL18_09915.

## Adenine ribonucleotide biosynthesis, IMP => ADP,ATP (module M00049, complete in this genome)
Step 1: IMP => N6-(1,2-Dicarboxyethyl)-AMP. GTP + IMP + L-Aspartate <=> GDP + Orthophosphate + N6-(1,2-Dicarboxyethyl)-AMP (R01135, EC 6.3.4.4). Catalysed by adenylosuccinate synthase: FPL18_00310.
Step 2: N6-(1,2-Dicarboxyethyl)-AMP => AMP. N6-(1,2-Dicarboxyethyl)-AMP <=> Fumarate + AMP (R01083, EC 4.3.2.2). Catalysed by adenylosuccinate lyase: purB.
Step 3: AMP <=> ADP. ATP + AMP <=> 2 ADP (R00127, EC 2.7.4.3). Catalysed by adenylate kinase: FPL18_12290.
Step 4: ADP <=> ATP. ATP + NDP <=> ADP + Nucleoside triphosphate (R00331, EC 2.7.4.6). Catalysed by nucleoside-diphosphate kinase: FPL18_09915.

## Deoxyribonucleotide biosynthesis, ADP/GDP/CDP/UDP => dATP/dGTP/dCTP/dUTP (module M00053, complete in this genome)
Step 1: ADP => dADP. dADP + Thioredoxin disulfide + H2O <=> Thioredoxin + ADP (R02017, EC 1.17.4.1). Catalysed by ribonucleoside-diphosphate reductase alpha chain: FPL18_03115; ribonucleoside-diphosphate reductase beta chain: FPL18_03125.
Step 2: dADP <=> dATP. ATP + dADP <=> ADP + dATP (R01137, EC 2.7.4.6). Catalysed by nucleoside-diphosphate kinase: FPL18_09915.
Step 3: New starting compound: GDP => dGDP. dGDP + Thioredoxin disulfide + H2O <=> GDP + Thioredoxin (R02019, EC 1.17.4.1). Catalysed by ribonucleoside-diphosphate reductase alpha chain: FPL18_03115; ribonucleoside-diphosphate reductase beta chain: FPL18_03125.
Step 4: dGDP <=> dGTP. ATP + dGDP <=> ADP + dGTP (R01857, EC 2.7.4.6). Catalysed by nucleoside-diphosphate kinase: FPL18_09915.
Step 5: New starting compound: CDP => dCDP. dCDP + Thioredoxin disulfide + H2O <=> Thioredoxin + CDP (R02024, EC 1.17.4.1). Catalysed by ribonucleoside-diphosphate reductase alpha chain: FPL18_03115; ribonucleoside-diphosphate reductase beta chain: FPL18_03125.
Step 6: dCDP => dCTP. ATP + dCDP <=> ADP + dCTP (R02326, EC 2.7.4.6). Catalysed by nucleoside-diphosphate kinase: FPL18_09915.
Step 7: New starting compound: UDP => dUDP. dUDP + Thioredoxin disulfide + H2O <=> Thioredoxin + UDP (R02018, EC 1.17.4.1). Catalysed by ribonucleoside-diphosphate reductase alpha chain: FPL18_03115; ribonucleoside-diphosphate reductase beta chain: FPL18_03125.
Step 8: dUDP => dUTP. ATP + dUDP <=> ADP + dUTP (R02331, EC 2.7.4.6). Catalysed by nucleoside-diphosphate kinase: FPL18_09915.

## Purine degradation, xanthine => urea (module M00546, partly present)
Step 1: Xanthine => Urate. Reaction R02103 or R02107. No gene is listed for this step.
Step 2: Urate => 5-Hydroxyisourate. Urate + NADH + H+ + Oxygen <=> 5-Hydroxyisourate + NAD+ + H2O (R09514, EC 1.14.13.113). Catalysed by FAD-dependent urate hydroxylase: hpxO (FPL18_19060).
Step 3: 5-Hydroxyisourate => 5-Hydroxy-2-oxo-4-ureido-2,5-dihydro-1H-imidazole-5-carboxylate. 5-Hydroxyisourate + H2O <=> 5-Hydroxy-2-oxo-4-ureido-2,5-dihydro-1H-imidazole-5-carboxylate (R06601, EC 3.5.2.17). Catalysed by 5-hydroxyisourate hydrolase: uraH (FPL18_12015), uraH (FPL18_19080).
Step 4: 5-Hydroxy-2-oxo-4-ureido-2,5-dihydro-1H-imidazole-5-carboxylate => (S)-Allantoin. 5-Hydroxy-2-oxo-4-ureido-2,5-dihydro-1H-imidazole-5-carboxylate <=> (S)-Allantoin + CO2 (R06604, EC 4.1.1.97). Catalysed by 2-oxo-4-hydroxy-4-carboxy-5-ureidoimidazoline decarboxylase: uraD (FPL18_19085).
Step 5: (S)-Allantoin <=> Allantoate. (S)-Allantoin + H2O <=> Allantoate (R02425, EC 3.5.2.5). Catalysed by allantoinase: puuE (FPL18_18985).
Step 6: Allantoate <=> Urea. Allantoate + H2O <=> (S)-Ureidoglycolate + Urea (R02422, EC 3.5.3.4). Catalysed by allantoicase: alc (FPL18_19050).

## Adenine ribonucleotide degradation, AMP => Urate (module M00958, partly present)
Step 1: AMP => IMP. Reaction R00181. No gene is listed for this step.
Step 2: IMP => Inosine. IMP + H2O <=> Inosine + Orthophosphate (R01126, EC 3.1.3.5, 3.1.3.-). Catalysed by 5'-nucleotidase: FPL18_10355; 5'/3'-nucleotidase: surE (FPL18_13470); GMP/IMP 5'-nucleotidase: FPL18_14220.
Step 3: From the substrate of step 1: AMP => Adenosine. AMP + H2O <=> Adenosine + Orthophosphate (R00183, EC 3.1.3.5). Catalysed by 5'-nucleotidase: FPL18_10355; 5'/3'-nucleotidase: surE.
Step 4: Adenosine => Inosine. Adenosine + H2O <=> Inosine + Ammonia (R01560, EC 3.5.4.4). Catalysed by purine-nucleoside/S-methyl-5'-thioadenosine phosphorylase / adenosine deaminase: pgeF (FPL18_02415).
Step 5: Inosine <=> Hypoxanthine. Inosine + Orthophosphate <=> Hypoxanthine + alpha-D-Ribose 1-phosphate (R01863, EC 2.4.2.1). Catalysed by purine-nucleoside/S-methyl-5'-thioadenosine phosphorylase / adenosine deaminase: pgeF; purine/pyrimidine-nucleoside phosphorylase: FPL18_05160.
Step 6: Hypoxanthine => Xanthine. Reaction R01768 or R01769. No gene is listed for this step.
Step 7: Xanthine => Urate. Reaction R02103 or R02107. No gene is listed for this step.

## Guanine ribonucleotide degradation, GMP => Urate (module M00959, partly present)
Step 1: GMP => Guanosine. GMP + H2O <=> Guanosine + Orthophosphate (R01227, EC 3.1.3.5, 3.1.3.-). Catalysed by 5'-nucleotidase: FPL18_10355; 5'/3'-nucleotidase: surE; GMP/IMP 5'-nucleotidase: FPL18_14220.
Step 2: Guanosine <=> Guanine. Guanosine + Orthophosphate <=> Guanine + alpha-D-Ribose 1-phosphate (R02147, EC 2.4.2.1). Catalysed by purine-nucleoside/S-methyl-5'-thioadenosine phosphorylase / adenosine deaminase: pgeF; purine/pyrimidine-nucleoside phosphorylase: FPL18_05160.
Step 3: Guanine => Xanthine. Guanine + H2O <=> Xanthine + Ammonia (R01676, EC 3.5.4.3). Catalysed by guanine deaminase: guaD (FPL18_06960), FPL18_14005.
Step 4: Xanthine => Urate. Reaction R02103 or R02107. No gene is listed for this step.

## Further reactions
* D-Ribose 5-phosphate => 5-Phospho-alpha-D-ribose 1-diphosphate. ATP + D-Ribose 5-phosphate <=> AMP + 5-Phospho-alpha-D-ribose 1-diphosphate (R01049, EC 2.7.6.1). Catalysed by ribose-phosphate pyrophosphokinase: FPL18_02475, FPL18_03255.
* Adenine => Hypoxanthine. Adenine + H2O <=> Hypoxanthine + Ammonia (R01244, EC 3.5.4.2). Catalysed by adenine deaminase: FPL18_00365.
* Hypoxanthine => IMP. IMP + Diphosphate <=> Hypoxanthine + 5-Phospho-alpha-D-ribose 1-diphosphate (R01132, EC 2.4.2.8). Catalysed by hypoxanthine phosphoribosyltransferase: hpt (FPL18_06965).
* dAMP <=> dADP. ATP + dAMP <=> ADP + dADP (R01547, EC 2.7.4.3). Catalysed by adenylate kinase: FPL18_12290.
* dAMP <=> Deoxyadenosine. dAMP + H2O <=> Deoxyadenosine + Orthophosphate (R02088, EC 3.1.3.5). Catalysed by 5'-nucleotidase: FPL18_10355; 5'/3'-nucleotidase: surE.
* Adenosine <=> Adenine. Adenosine + Orthophosphate <=> Adenine + alpha-D-Ribose 1-phosphate (R01561, EC 2.4.2.1). Catalysed by purine-nucleoside/S-methyl-5'-thioadenosine phosphorylase / adenosine deaminase: pgeF; purine/pyrimidine-nucleoside phosphorylase: FPL18_05160.
* Xanthine => Xanthosine 5'-phosphate. Xanthosine 5'-phosphate + Diphosphate <=> Xanthine + 5-Phospho-alpha-D-ribose 1-diphosphate (R02142, EC 2.4.2.22, 2.4.2.8). Catalysed by hypoxanthine phosphoribosyltransferase: hpt; xanthine phosphoribosyltransferase: FPL18_04400.
* Xanthosine 5'-phosphate => Xanthosine. Xanthosine 5'-phosphate + H2O <=> Xanthosine + Orthophosphate (R02719, EC 3.1.3.5). Catalysed by 5'-nucleotidase: FPL18_10355; 5'/3'-nucleotidase: surE.
* Xanthosine <=> Xanthine. Xanthosine + Orthophosphate <=> Xanthine + alpha-D-Ribose 1-phosphate (R02297, EC 2.4.2.1). Catalysed by purine/pyrimidine-nucleoside phosphorylase: FPL18_05160.
* (S)-Allantoin <=> (R)(-)-Allantoin (R03925, EC 5.1.99.3). Catalysed by allantoin racemase: FPL18_10065.
* (S)-Ureidoglycolate <=> Urea + Glyoxylate. (S)-Ureidoglycolate <=> Glyoxylate + Urea (R00776, EC 4.3.2.3). Catalysed by ureidoglycolate lyase: FPL18_19045.
* P1,P4-Bis(5'-adenosyl)tetraphosphate => ADP. P1,P4-Bis(5'-adenosyl)tetraphosphate + H2O <=> 2 ADP (R00125, EC 3.6.1.41). Catalysed by bis(5'-nucleosyl)-tetraphosphatase (symmetrical): FPL18_09895.
* ATP => AMP. ATP + H2O <=> AMP + Diphosphate (R00087, EC 3.6.1.9). Catalysed by nucleoside triphosphate diphosphatase: mazG (FPL18_03770).
* ATP => 3',5'-Cyclic AMP. ATP <=> 3',5'-Cyclic AMP + Diphosphate (R00089, EC 4.6.1.1). Catalysed by adenylate cyclase: FPL18_14125.
* 3',5'-Cyclic AMP => AMP. 3',5'-Cyclic AMP + H2O <=> AMP (R00191, EC 3.1.4.53). Catalysed by 3',5'-cyclic-AMP phosphodiesterase: cpdA (FPL18_05495).
* Guanine => GMP. GMP + Diphosphate <=> Guanine + 5-Phospho-alpha-D-ribose 1-diphosphate (R01229, EC 2.4.2.22, 2.4.2.8). Catalysed by hypoxanthine phosphoribosyltransferase: hpt; xanthine phosphoribosyltransferase: FPL18_04400.
* dGTP => dGMP. dGTP + H2O <=> dGMP + Diphosphate (R01855, EC 3.6.1.-). Catalysed by XTP/dITP diphosphohydrolase: rdgB (FPL18_09515).
* dGMP <=> Deoxyguanosine. dGMP + H2O <=> Deoxyguanosine + Orthophosphate (R01968, EC 3.1.3.5). Catalysed by 5'-nucleotidase: FPL18_10355; 5'/3'-nucleotidase: surE.
* dGMP <=> dGDP. ATP + dGMP <=> ADP + dGDP (R02090, EC 2.7.4.8). Catalysed by guanylate kinase: FPL18_08595.
* N6-Succino-2-amino-2'-deoxyadenylate => dZMP. N6-Succino-2-amino-2'-deoxyadenylate <=> dZMP + Fumarate (R12851, EC 4.3.2.2). Catalysed by adenylosuccinate lyase: purB.
* dZMP => dZDP. dZMP + ATP <=> dZDP + ADP (R12852, EC 2.7.4.8). Catalysed by guanylate kinase: FPL18_08595.
* dZDP => dZTP. dZDP + ATP <=> dZTP + ADP (R12853, EC 2.7.4.6). Catalysed by nucleoside-diphosphate kinase: FPL18_09915.
* dGTP => Deoxyguanosine. dGTP + H2O <=> Deoxyguanosine + Triphosphate (R01856, EC 3.1.5.1). Catalysed by dGTPase: FPL18_00755.
* GTP => GMP. GTP + H2O <=> GMP + Diphosphate (R00426, EC 3.6.1.9). Catalysed by nucleoside triphosphate diphosphatase: mazG.
* GTP => Guanosine 3'-diphosphate 5'-triphosphate. ATP + GTP <=> AMP + Guanosine 3'-diphosphate 5'-triphosphate (R00429, EC 2.7.6.5). Catalysed by GTP diphosphokinase / guanosine-3',5'-bis(diphosphate) 3'-diphosphatase: FPL18_08585.
* Guanosine 3'-diphosphate 5'-triphosphate <=> Guanosine 3',5'-bis(diphosphate). Guanosine 3'-diphosphate 5'-triphosphate + H2O <=> Guanosine 3',5'-bis(diphosphate) + Orthophosphate (R03409, EC 3.6.1.11, 3.6.1.40). Catalysed by exopolyphosphatase / guanosine-5'-triphosphate,3'-diphosphate pyrophosphatase: ppx (FPL18_03615).
* Guanosine 3',5'-bis(diphosphate) <=> GDP. Guanosine 3',5'-bis(diphosphate) + H2O <=> GDP + Diphosphate (R00336, EC 3.1.7.2). Catalysed by GTP diphosphokinase / guanosine-3',5'-bis(diphosphate) 3'-diphosphatase: FPL18_08585.
* GTP => 3',5'-Cyclic GMP. GTP <=> 3',5'-Cyclic GMP + Diphosphate (R00434, EC 4.6.1.1). Catalysed by adenylate cyclase: FPL18_14125.
* IDP <=> ITP. ATP + IDP <=> ADP + ITP (R00722, EC 2.7.4.6). Catalysed by nucleoside-diphosphate kinase: FPL18_09915.
* ITP => IMP. ITP + H2O <=> IMP + Diphosphate (R00720, EC 3.6.1.66). Catalysed by XTP/dITP diphosphohydrolase: rdgB; nucleoside triphosphate diphosphatase: mazG.
* ADP-ribose => D-Ribose 5-phosphate. ADP-ribose + H2O <=> AMP + D-Ribose 5-phosphate (R01054, EC 3.6.1.13, 3.6.1.-). Catalysed by ADP-ribose diphosphatase: FPL18_05490.
* alpha-D-Ribose 1-phosphate <=> D-Ribose 5-phosphate (R01057, EC 5.4.2.2). Catalysed by phosphomannomutase / phosphoglucomutase: FPL18_02225.
* XTP => Xanthosine 5'-phosphate. XTP + H2O <=> Xanthosine 5'-phosphate + Diphosphate (R02720, EC 3.6.1.66). Catalysed by XTP/dITP diphosphohydrolase: rdgB.
* dIDP <=> dITP. ATP + dIDP <=> ADP + dITP (R03530, EC 2.7.4.6). Catalysed by nucleoside-diphosphate kinase: FPL18_09915.
* dITP => 2'-Deoxyinosine 5'-phosphate. dITP + H2O <=> 2'-Deoxyinosine 5'-phosphate + Diphosphate (R03531, EC 3.6.1.66). Catalysed by XTP/dITP diphosphohydrolase: rdgB.
* 3'-AMP => Adenosine. 3'-AMP + H2O <=> Adenosine + Orthophosphate (R01562, EC 3.1.3.6). Catalysed by 5'/3'-nucleotidase: surE.
* Guanosine 3'-phosphate => Guanosine. Guanosine 3'-phosphate + H2O <=> Guanosine + Orthophosphate (R02148, EC 3.1.3.6). Catalysed by 5'/3'-nucleotidase: surE.
* Sulfate => Adenylyl sulfate. ATP + Sulfate <=> Diphosphate + Adenylyl sulfate (R00529, EC 2.7.7.4). Catalysed by sulfate adenylyltransferase subunit 1: cysN (FPL18_12860); sulfate adenylyltransferase subunit 2: cysD (FPL18_12855).

## Modules complete in this genome
* De novo purine biosynthesis, PRPP + glutamine => IMP (M00048)
* Adenine ribonucleotide biosynthesis, IMP => ADP,ATP (M00049)
* Guanine ribonucleotide biosynthesis, IMP => GDP,GTP (M00050)
* Deoxyribonucleotide biosynthesis, ADP/GDP/CDP/UDP => dATP/dGTP/dCTP/dUTP (M00053)
* PRPP biosynthesis, ribose-5P => PRPP (M00005)
